Organism: Hoeflea phototrophica DFL-43. Proteins placed by automatic annotation (unreviewed entries).

Member: UDP-N-acetylglucosamine diphosphorylase (EC 2.7.7.23); glucosamine-1-phosphate N-acetyltransferase (EC 2.3.1.157). Genes: glmU (HPDFL43_08084, A9D9A2)
  N-acetyl-alpha-D-glucosamine 1-phosphate + UTP + H(+) = UDP-N-acetyl-alpha-D-glucosamine + diphosphate [RHEA:13509]
  alpha-D-glucosamine 1-phosphate + acetyl-CoA = N-acetyl-alpha-D-glucosamine 1-phosphate + CoA + H(+) [RHEA:13725]
Member: UDP-3-O-(3-hydroxymyristoyl)glucosamine N-acyltransferase (EC 2.3.1.191). Genes: lpxD (HPDFL43_07092, A9DCX5)
  a UDP-3-O-[(3R)-3-hydroxyacyl]-alpha-D-glucosamine + a (3R)-hydroxyacyl-[ACP] = a UDP-2-N,3-O-bis[(3R)-3-hydroxyacyl]-alpha-D-glucosamine + holo-[ACP] + H(+) [RHEA:53836]

Pathway: LPS lipid A biosynthesis (bacterial outer membrane biogenesis) in Hoeflea phototrophica DFL-43.
